# Galactose metabolism - Bombilactobacillus folatiphilus
KEGG pathway bfp00052
Organism: Bombilactobacillus folatiphilus (Prokaryotes > Bacteria > Bacilli > Bombilactobacillus)
The steps and any description are KEGG's general ones. This genome's genes are matched to them by orthology.
Only part of this genome's gene assignments is listed here.
Class: Metabolism > Carbohydrate metabolism

UDP-Gal biosynthesis, Gal => UDP-Gal (module M00554, complete in this genome):
1) alpha-D-Galactose => alpha-D-Galactose 1-phosphate. ATP + alpha-D-Galactose <=> ADP + alpha-D-Galactose 1-phosphate (R01092, EC 2.7.1.6). Catalysed by galactokinase: MOO45_07355.
2) alpha-D-Galactose 1-phosphate <=> UDP-alpha-D-galactose. UDP-glucose + alpha-D-Galactose 1-phosphate <=> D-Glucose 1-phosphate + UDP-alpha-D-galactose (R00955, EC 2.7.7.12). Catalysed by UDPglucose--hexose-1-phosphate uridylyltransferase: MOO45_07350.

Further reactions:
* UDP-alpha-D-galactose <=> UDP-glucose. UDP-glucose <=> UDP-alpha-D-galactose (R00291, EC 5.1.3.2). Catalysed by UDP-glucose 4-epimerase: galE (MOO45_03675).
* D-Tagatose 6-phosphate <=> D-Tagatose 1,6-bisphosphate. D-Tagatose 6-phosphate + ATP <=> D-Tagatose 1,6-bisphosphate + ADP (R03236, EC 2.7.1.11). Catalysed by 6-phosphofructokinase 1: pfkA (MOO45_03745).
* D-Tagatose 6-phosphate <=> D-Tagatose 1,6-bisphosphate. CTP + D-Tagatose 6-phosphate <=> CDP + D-Tagatose 1,6-bisphosphate (R03237, EC 2.7.1.11). Catalysed by 6-phosphofructokinase 1: pfkA.
* D-Tagatose 6-phosphate <=> D-Tagatose 1,6-bisphosphate. UTP + D-Tagatose 6-phosphate <=> UDP + D-Tagatose 1,6-bisphosphate (R03238, EC 2.7.1.11). Catalysed by 6-phosphofructokinase 1: pfkA.
* D-Tagatose 6-phosphate <=> D-Tagatose 1,6-bisphosphate. ITP + D-Tagatose 6-phosphate <=> IDP + D-Tagatose 1,6-bisphosphate (R03239, EC 2.7.1.11). Catalysed by 6-phosphofructokinase 1: pfkA.
* Galactitol => Galactitol 1-phosphate. Galactitol + Protein N(pi)-phospho-L-histidine <=> Galactitol 1-phosphate + Protein histidine (R05570, EC 2.7.1.200). Catalysed by galactitol PTS system EIIA component: MOO45_00865; galactitol PTS system EIIB component: MOO45_00870.
* alpha-D-Glucose <=> alpha-D-Glucose 6-phosphate. ATP + alpha-D-Glucose <=> ADP + alpha-D-Glucose 6-phosphate (R01786, EC 2.7.1.2). Catalysed by glucokinase: MOO45_02630.
* alpha-D-Galactosyl-(1->3)-1D-myo-inositol <=> D-Galactose + myo-Inositol. alpha-D-Galactosyl-(1->3)-1D-myo-inositol + H2O <=> myo-Inositol + D-Galactose (R01194, EC 3.2.1.22). Catalysed by alpha-galactosidase: MOO45_07360.
* Raffinose => Sucrose. Raffinose + H2O <=> D-Galactose + Sucrose (R01103, EC 3.2.1.22). Catalysed by alpha-galactosidase: MOO45_07360.
* Sucrose => D-Glucose + D-Fructose. Sucrose + H2O <=> D-Fructose + D-Glucose (R00801, EC 3.2.1.26). Catalysed by beta-fructofuranosidase: MOO45_07525.
* Raffinose => Melibiose. Raffinose + H2O <=> Melibiose + D-Fructose (R02410, EC 3.2.1.26). Catalysed by beta-fructofuranosidase: MOO45_07525.
* Melibiose => D-Galactose + D-Glucose. Melibiose + H2O <=> D-Galactose + D-Glucose (R01101, EC 3.2.1.22). Catalysed by alpha-galactosidase: MOO45_07360.
* Stachyose => D-Galactose + Raffinose. Stachyose + H2O <=> Raffinose + D-Galactose (R03634, EC 3.2.1.22). Catalysed by alpha-galactosidase: MOO45_07360.
* Stachyose => D-Gal alpha 1->6D-Gal alpha 1->6D-Glucose. Stachyose + H2O <=> D-Gal alpha 1->6D-Gal alpha 1->6D-Glucose + D-Fructose (R03635, EC 3.2.1.26). Catalysed by beta-fructofuranosidase: MOO45_07525.
* D-Gal alpha 1->6D-Gal alpha 1->6D-Glucose => Melibiose + D-Galactose. D-Gal alpha 1->6D-Gal alpha 1->6D-Glucose + H2O <=> D-Galactose + Melibiose (R05549, EC 3.2.1.22). Catalysed by alpha-galactosidase: MOO45_07360.
* D-Glucose 1-phosphate <=> UDP-glucose. UTP + D-Glucose 1-phosphate <=> Diphosphate + UDP-glucose (R00289, EC 2.7.7.9). Catalysed by UTP--glucose-1-phosphate uridylyltransferase: galU (MOO45_06025).
* D-Glucose 1-phosphate <=> alpha-D-Glucose 6-phosphate (R00959, EC 5.4.2.2). Catalysed by phosphoglucomutase: MOO45_05630.
* 3-beta-D-Galactosyl-sn-glycerol <=> Glycerol + D-Galactose. 3-beta-D-Galactosyl-sn-glycerol + H2O <=> D-Galactose + Glycerol (R01104, EC 3.2.1.22). Catalysed by alpha-galactosidase: MOO45_07360.
* Epimelibiose <=> D-Mannose + D-Galactose. Epimelibiose + H2O <=> D-Mannose + D-Galactose (R01329, EC 3.2.1.22). Catalysed by alpha-galactosidase: MOO45_07360.
* Melibiitol <=> D-Sorbitol + D-Galactose. Melibiitol + H2O <=> D-Sorbitol + D-Galactose (R02926, EC 3.2.1.22). Catalysed by alpha-galactosidase: MOO45_07360.

Modules complete in this genome:
* UDP-Gal biosynthesis, Gal => UDP-Gal (M00554)
